Pathway: Mycolic acid biosynthesis - Bacillus velezensis YAU B9601-Y2
KEGG pathway bqy00074
Organism: Bacillus velezensis YAU B9601-Y2 (Prokaryotes > Bacteria > Bacilli > Bacillus)
Projected from a reference pathway through KEGG orthologs, so not all of it need apply to this organism.
Class: Metabolism > Lipid metabolism

Mycolic acids are alpha-alkyl, beta-hydroxy long-chain fatty acids, which are essential components of the cell walls of mycobacteria and related bacteria such as Nocardia and Rhodococcus. The structures of mycolic acids are composed of a meromycolic chain and an alpha-branch. Functional groups and carbon chain lengths vary depending on the genus, species and strain levels of bacteria. Corynebacteria also synthesize mycolic acids, called corynomycolic acids, which are shorter and less modified than mycobacterial mycolic acids. In mycobacteria, the biosynthetic pathway starts with de novo synthesis and elongation of fatty acids by FAS I and FAS II, respectively. FAS II products undergo further elongation, desaturation and modification to produce meromycolic acids, while carboxylation of very-long-chain acyl-CoA further elongated by FAS I yields carboxyacyl-CoA (alpha-branch). Mycolic beta-ketoester formed by condensation of the activated meromycolic chain and the carboxylated acyl chain, upon reduction, leads to the mature mycolate, TMM (trehalose monomycolate). Mycolyltransferase (Ag85) then catalyzes the transfer of a mycolate from TMM to the cell wall arabinogalactan and to other TMMs to form mAGP and TDM (trehalose dimycolate), respectively.

Reactions
Malonyl-CoA + Acyl-carrier protein => Malonyl-[acyl-carrier protein]. Malonyl-CoA + Acyl-carrier protein <=> CoA + Malonyl-[acyl-carrier protein] (R01626, EC 2.3.1.39). Catalysed by [acyl-carrier-protein] S-malonyltransferase: fabD (MUS_1741), bmyD (MUS_2171).
Apo-[acyl-carrier protein] => Acyl-carrier protein. CoA + Apo-[acyl-carrier protein] <=> Adenosine 3',5'-bisphosphate + Acyl-carrier protein (R01625, EC 2.7.8.7). Catalysed by holo-[acyl-carrier protein] synthase: acpS (MUS_0466).

Other genes on the map
acpP (MUS_1743): acyl carrier protein [K02078]
dfnX (MUS_2665): putative acyl carrier protein [K02078]
